FAD biosynthesis in Slackia heliotrinireducens DSM 20476

Class: Cofactor biosynthesis. Proteins placed by automatic annotation (unreviewed entries).

Sub-pathway: FAD from FMN
Step 1 of 1: FAD synthase (EC 2.7.7.2); riboflavin kinase (EC 2.7.1.26). Genes: Shel_09400 (C7N4Z6)
  FMN + ATP + H(+) = FAD + diphosphate [RHEA:17237]
  riboflavin + ATP = FMN + ADP + H(+) [RHEA:14357]
